IMP biosynthesis via de novo pathway in Halanaerobium kushneri

Class: Purine metabolism. Proteins placed by automatic annotation (unreviewed entries).

Sub-pathway: IMP from 5-formamido-1-(5-phospho-D-ribosyl)imidazole-4-carboxamide
Step 1 of 1: IMP cyclohydrolase (EC 3.5.4.10); phosphoribosylaminoimidazolecarboxamide formyltransferase (EC 2.1.2.3). Genes: purH (SAMN05421834_1169, A0A1N6Z0R2)
  IMP + H2O = 5-formamido-1-(5-phospho-D-ribosyl)imidazole-4-carboxamide [RHEA:18445]
  (6R)-10-formyltetrahydrofolate + 5-amino-1-(5-phospho-beta-D-ribosyl)imidazole-4-carboxamide = 5-formamido-1-(5-phospho-D-ribosyl)imidazole-4-carboxamide + (6S)-5,6,7,8-tetrahydrofolate [RHEA:22192]

Sub-pathway: N(1)-(5-phospho-D-ribosyl)glycinamide from 5-phospho-alpha-D-ribose 1-diphosphate
Step 1 of 2: amidophosphoribosyltransferase (EC 2.4.2.14). Genes: purF (SAMN05421834_1166, A0A1N6Z0H2)
  5-phospho-beta-D-ribosylamine + L-glutamate + diphosphate = 5-phospho-alpha-D-ribose 1-diphosphate + L-glutamine + H2O [RHEA:14905]
Step 2 of 2: phosphoribosylamine--glycine ligase (EC 6.3.4.13). Genes: purD (SAMN05421834_10429, A0A1N6SFK4), purD (SAMN05421834_1161, A0A1N6Z026)
  5-phospho-beta-D-ribosylamine + glycine + ATP = N(1)-(5-phospho-beta-D-ribosyl)glycinamide + ADP + phosphate + H(+) [RHEA:17453]

Sub-pathway: N(2)-formyl-N(1)-(5-phospho-D-ribosyl)glycinamide from N(1)-(5-phospho-D-ribosyl)glycinamide (10-formyl THF route)
Step 1 of 1: phosphoribosylglycinamide formyltransferase 1 (EC 2.1.2.2). Genes: purN (SAMN05421834_1168, A0A1N6Z0J7)
  N(1)-(5-phospho-beta-D-ribosyl)glycinamide + (6R)-10-formyltetrahydrofolate = N(2)-formyl-N(1)-(5-phospho-beta-D-ribosyl)glycinamide + (6S)-5,6,7,8-tetrahydrofolate + H(+) [RHEA:15053]

Sub-pathway: 5-amino-1-(5-phospho-D-ribosyl)imidazole from N(2)-formyl-N(1)-(5-phospho-D-ribosyl)glycinamide
Step 2 of 2: phosphoribosylformylglycinamidine cyclo-ligase (EC 6.3.3.1). Genes: purM (SAMN05421834_1167, A0A1N6Z0R1)
  2-formamido-N(1)-(5-O-phospho-beta-D-ribosyl)acetamidine + ATP = 5-amino-1-(5-phospho-beta-D-ribosyl)imidazole + ADP + phosphate + H(+) [RHEA:23032]

Sub-pathway: 5-amino-1-(5-phospho-D-ribosyl)imidazole-4-carboxylate from 5-amino-1-(5-phospho-D-ribosyl)imidazole (N5-CAIR route)
Step 1 of 2: 5-(carboxyamino)imidazole ribonucleotide synthase (EC 6.3.4.18). Genes: purK (SAMN05421834_1162, A0A1N6Z068)
  5-amino-1-(5-phospho-beta-D-ribosyl)imidazole + hydrogencarbonate + ATP = 5-carboxyamino-1-(5-phospho-D-ribosyl)imidazole + ADP + phosphate + 2 H(+) [RHEA:19317]
Step 2 of 2: 5-(carboxyamino)imidazole ribonucleotide mutase (EC 5.4.99.18). Genes: purE (SAMN05421834_1163, A0A1N6Z071)
  5-carboxyamino-1-(5-phospho-D-ribosyl)imidazole + H(+) = 5-amino-1-(5-phospho-D-ribosyl)imidazole-4-carboxylate [RHEA:13193]

Sub-pathway: 5-amino-1-(5-phospho-D-ribosyl)imidazole-4-carboxamide from 5-amino-1-(5-phospho-D-ribosyl)imidazole-4-carboxylate
Step 1 of 2: phosphoribosylaminoimidazolesuccinocarboxamide synthase (EC 6.3.2.6). Genes: purC (SAMN05421834_1165, A0A1N6Z0P5)
  5-amino-1-(5-phospho-D-ribosyl)imidazole-4-carboxylate + L-aspartate + ATP = (2S)-2-[5-amino-1-(5-phospho-beta-D-ribosyl)imidazole-4-carboxamido]succinate + ADP + phosphate + 2 H(+) [RHEA:22628]
Step 2 of 2: adenylosuccinate lyase (EC 4.3.2.2). Genes: SAMN05421834_10427 (A0A1N6SFE0)
  (2S)-2-[5-amino-1-(5-phospho-beta-D-ribosyl)imidazole-4-carboxamido]succinate = 5-amino-1-(5-phospho-beta-D-ribosyl)imidazole-4-carboxamide + fumarate [RHEA:23920]
  N(6)-(1,2-dicarboxyethyl)-AMP = fumarate + AMP [RHEA:16853]
